phytosterol biosynthesis (plants)

Organism: Zostera marina
Source: ZmarinaCyc enzyme list, placed on PMN pathways by enzyme name (computationally predicted pathway/genome database)

Steps:
[epoxysqualene biosynthesis]
1. 2 (2E,6E)-farnesyl diphosphate + NAD(P)H + H+ <=> squalene + 2 diphosphate + NAD(P)+ (EC 2.5.1.21; RXN-13162)
   enzyme: squalene synthase, encoded by Zosma03g16870
2. squalene + dioxygen + a reduced [NADPH-hemoprotein reductase] => (3S)-2,3-epoxy-2,3-dihydrosqualene + H2O + an oxidized [NADPH-hemoprotein reductase] (EC 1.14.14.17; SQUALENE-MONOOXYGENASE-RXN)
   enzyme: squalene,NADPH:oxygen oxidoreductase (2,3-epoxidizing), encoded by Zosma06g01910
3. (3S)-2,3-epoxy-2,3-dihydrosqualene => cycloartenol (EC 5.4.99.8; CYCLOARTENOL-SYNTHASE-RXN)
   enzyme: cycloartenol synthase, encoded by Zosma13g00350, Zosma01g14250, Zosma296g00030, Zosma01g40370
4. S-adenosyl-L-methionine + cycloartenol => H+ + S-adenosyl-L-homocysteine + 24-methylenecycloartanol (EC 2.1.1.41; RXN-4021)
   no enzyme is linked to this step in the database
5. 24-methylenecycloartanol + NADH + dioxygen + H+ => 4α-hydroxymethyl,4β,14α-dimethyl-9β,19-cyclo-5α-ergost-24(24^1)-en-3β-ol + NAD+ + H2O (EC 1.14.13; RXN-11926)
   no enzyme is linked to this step in the database
6. 4α-hydroxymethyl,4β,14α-dimethyl-9β,19-cyclo-5α-ergost-24(24^1)-en-3β-ol + NADH + dioxygen + H+ => 4α-formyl,4β,14α-dimethyl-9β,19-cyclo-5α-ergost-24(24^1)-en-3β-ol + NAD+ + 2 H2O (EC 1.14.13; RXN-11925)
   no enzyme is linked to this step in the database
7. 4α-formyl,4β,14α-dimethyl-9β,19-cyclo-5α-ergost-24(24^1)-en-3β-ol + NADH + dioxygen => 4α-carboxy-4β,14α-dimethyl-9β,19-cyclo-5α-ergost-24(24^1)-en-3β-ol + NAD+ + H2O (EC 1.14.13; RXN-11927)
   no enzyme is linked to this step in the database
8. 4α-carboxy-4β,14α-dimethyl-9β,19-cyclo-5α-ergost-24(24^1)-en-3β-ol + NAD+ => cycloeucalenone + NADH + CO2 (EC 1.1.1.eh; RXN-11928)
   no enzyme is linked to this step in the database
9. cycloeucalenone + NADPH + H+ => cycloeucalenol + NADP+ (EC 1.1.1.270; RXN-11929)
   no enzyme is linked to this step in the database
10. cycloeucalenol => obtusifoliol (EC 5.5.1.9; CYCLOEUCALENOL-CYCLOISOMERASE-RXN)
   enzyme: cycloeucalenol isomerase, encoded by Zosma01g25960
11. obtusifoliol + 3 dioxygen + 3 reduced [NADPH-hemoprotein reductase] => 4α-methyl-5α-ergosta-8,14,24(28)-trien-3β-ol + formate + 4 H2O + 3 oxidized [NADPH-hemoprotein reductase] + H+ (EC 1.14.14.154; 1.14.13.70-RXN)
   no enzyme is linked to this step in the database
12. 4α-methyl-5α-ergosta-8,14,24(28)-trien-3β-ol + NADPH + H+ => 4α-methyl-5α-ergosta-8,24-dien-3β-ol + NADP+ (EC 1.3.1.70; RXN-4144)
   no enzyme is linked to this step in the database
13. 4α-methyl-5α-ergosta-8,24-dien-3β-ol => 24-methylenelophenol (EC 5.3.3.5; RXN-4161)
   no enzyme is linked to this step in the database
14. S-adenosyl-L-methionine + 24-methylenelophenol => H+ + 24-ethylidenelophenol + S-adenosyl-L-homocysteine (EC 2.1.1.143; 2.1.1.143-RXN)
   enzyme: sterol 24C methyltransferase, encoded by Zosma01g36050, Zosma01g36080
15. 24-ethylidenelophenol + NADH + dioxygen + H+ => 4α-hydroxymethyl-stigmasta-7,24(24^1)-dien-3β-ol + NAD+ + H2O (EC 1.14.13; RXN-11935)
   no enzyme is linked to this step in the database
16. 4α-hydroxymethyl-stigmasta-7,24(24^1)-dien-3β-ol + NADH + dioxygen + H+ => 4α-formyl-stigmasta-7,24(24^1)-dien-3β-ol + NAD+ + 2 H2O (EC 1.14.13; RXN-11936)
   no enzyme is linked to this step in the database
17. 4α-formyl-stigmasta-7,24(24^1)-dien-3β-ol + NADH + dioxygen => 4α-carboxy-stigmasta-7,24(24^1)-dien-3β-ol + NAD+ + H2O (EC 1.14.13; RXN-11937)
   no enzyme is linked to this step in the database
18. 4α-carboxy-stigmasta-7,24(24^1)-dien-3β-ol + NAD+ => avenastenone + NADH + CO2 (EC 1.1.1.eh; RXN-11938)
   no enzyme is linked to this step in the database
19. avenastenone + NADPH + H+ => avenasterol + NADP+ (EC 1.1.1.270; RXN-11939)
   no enzyme is linked to this step in the database
20. avenasterol + 2 ferrocytochrome b5 + dioxygen + 2 H+ => 5-dehydroavenasterol + 2 ferricytochrome b5 + 2 H2O (EC 1.14.19.20; RXN-4209)
   no enzyme is linked to this step in the database
21. 5-dehydroavenasterol + NADPH + H+ => isofucosterol + NADP+ (EC 1.3.1.21; RXN-4210)
   no enzyme is linked to this step in the database
22. isofucosterol => Δ24-25-sitosterol (RXN-4221)
   no enzyme is linked to this step in the database
23. Δ24-25-sitosterol + H+ + NADPH => sitosterol + NADP+ (RXN-4224)
   no enzyme is linked to this step in the database
24. sitosterol + a reduced [NADPH-hemoprotein reductase] + dioxygen => stigmasterol + an oxidized [NADPH-hemoprotein reductase] + 2 H2O (EC 1.14.19.41; RXN-4243)
   enzyme: C-22 sterol desaturase, encoded by Zosma03g00600
25. 24-methylenelophenol + dioxygen + NADH + H+ => 4α-hydroxymethyl-ergosta-7,24(24^1)-dien-3β-ol + NAD+ + H2O (EC 1.14.13; RXN-11930)
   no enzyme is linked to this step in the database
   follows step 13
26. 4α-hydroxymethyl-ergosta-7,24(24^1)-dien-3β-ol + dioxygen + NADH + H+ => 4α-formyl-ergosta-7,24(24^1)-dien-3β-ol + NAD+ + 2 H2O (EC 1.14.13; RXN-11931)
   no enzyme is linked to this step in the database
27. 4α-formyl-ergosta-7,24(24^1)-dien-3β-ol + dioxygen + NADH => 4α-carboxy-ergosta-7,24(24^1)-dien-3β-ol + NAD+ + H2O (EC 1.14.13; RXN-11932)
   no enzyme is linked to this step in the database
28. 4α-carboxy-ergosta-7,24(24^1)-dien-3β-ol + NAD+ => episterone + NADH + CO2 (EC 1.1.1.eh; RXN-11933)
   no enzyme is linked to this step in the database
29. episterone + NADPH + H+ => episterol + NADP+ (EC 1.1.1; RXN-11934)
   no enzyme is linked to this step in the database
30. episterol + dioxygen + 2 ferrocytochrome b5 + 2 H+ => ergosta-5,7,24(28)-trien-3β-ol + 2 H2O + 2 ferricytochrome b5 (EC 1.14.19.20; RXN3O-218)
   enzyme: epi-sterol-desaturase, encoded by Zosma03g08680, Zosma03g08690, Zosma03g08700, Zosma03g08720, Zosma03g08770, Zosma799g00010, Zosma03g01120
31. ergosta-5,7,24(28)-trien-3β-ol + NADPH + H+ => 24-methylenecholesterol + NADP+ (EC 1.3.1.21; RXN-707)
   no enzyme is linked to this step in the database
32. 24-methylenecholesterol => 24-methyldesmosterol (RXN-4222)
   no enzyme is linked to this step in the database
33. 24-methyldesmosterol + a reduced two electron carrier => 24-epi-campesterol + an oxidized electron carrier (EC 1.3; RXN-8353)
   no enzyme is linked to this step in the database
34. 24-epi-campesterol + NADPH + H+ + dioxygen => brassicasterol + NADP+ + 2 H2O (EC 1.14.19.41; RXN-8352)
   no enzyme is linked to this step in the database
35. H+ + 24-methyldesmosterol + NADPH => campesterol + NADP+ (EC 1.3; RXN-708)
   no enzyme is linked to this step in the database
   follows step 32
36. campesterol + NADP+ => H+ + crinosterol + NADPH (EC 1.3.1; RXN-4242)
   no enzyme is linked to this step in the database

Genes (17): Zosma03g16870, Zosma06g01910, Zosma13g00350, Zosma01g14250, Zosma296g00030, Zosma01g40370, Zosma01g25960, Zosma01g36050, Zosma01g36080, Zosma03g00600, Zosma03g08680, Zosma03g08690, Zosma03g08700, Zosma03g08720, Zosma03g08770, Zosma799g00010, Zosma03g01120

Identifier: PWY-2541
Pathway class: Triterpenoid Biosynthesis; Sterol Biosynthesis
Sub-pathways: epoxysqualene biosynthesis
Linked pathways: (2E,6E)-farnesyl diphosphate -> trans, trans-farnesyl diphosphate biosynthesis; campesterol -> brassinosteroid biosynthesis II -> brassinosteroid biosynthesis I
Evidence in the reference record: experimental
References: PMID 15377227, 9927639, 15078327, 10356290, 12215500, 11319028, 12100483

Summary (from the reference record of this pathway):
General Background Sterols are isoprenoid-derived molecules that have essential functions in eukaryotes in general, and in higher plants in particular. In vertebrates cholesterol is by far the major sterol, whereas a mixture of various sterols is present in higher plants: sitosterol (usually predominant), stigmasterol, campesterol, isofucosterol, brassicasterol and cholesterol. Sterols are present in three forms: free sterols (the major form with a free 3β-hydroxyl), steryl esters and steryl glucosides. Free sterols are integral components of the membrane lipid bilayer and thus interact with some molecular species of phosphoglycero(sphingo) lipids. The extent of this interaction plays a functional role in the regulation of membrane fluidity and permeability. Sterols have also been shown to play important roles in embryonic development of vertebrates and the formation of membrane microdomains (rafts), which may constitute signaling centers for multiple pathways [PMID 11278759]. Finally, sterols are precursors of compounds with a high physiological activity such as brassinosteroids, an important class of plant hormones involved in growth and development [PMID 8602526], ecdysteroids in invertebrates [PMID 7791536] and plants, and antheridiol and oogoniols, sexual pheromones of aquatic fungi belonging to the saprolegniale class [PMID 1913877]. In plants: The sterol biosynthesis pathway is essentially linear until reaching 24-methylene lophenol, with a bifurcation downstream of this compound that results in two main pathways leading to 24-methyl- and 24-ethyl-sterols. The simplicity of this pathway is essentially due to i) the relatively high substrate specificity of most enzymes from the postsqualene segment of the biosynthetic chain and ii) to the channeling of substrates/products through microdomains of the endoplasmic reticulum [PMID 15377227]. A number of minor sterols have been detected suggesting that in addition to the main sterol biosynthesis pathway depicted here a number of side pathways exist. Those compounds remain largely undetected until sterol biosynthesis inhibitors are used or genes encoding various enzymes of the biosynthesis pathways are mutated. Our knowledge of the sterol biosynthesis pathway in plants results largely from the study of Arabidopsis thaliana mutants and through detecting the accumulated intermediates and/or functional complementation of the mutant phenotypes with wild type genes. Key Notes on the Enzymes: i) Of the many enzymes involved in the sterol biosynthesis pathway, very few have been purified to homogeneity. Nonetheless many genes encoding those proteins have been cloned in Arabidopsis and have been expressed in heterologous systems where the substrate specificity of the corresponding enzymes has been assessed (see individual comments on particular enzymes). ii) One of the major rate-limiting steps of this pathway is the C-24 methylation of cycloartenol catalyzed by sterol methyltransferases 1 (SMT1). iii) The obtusifoliol 14α-demethylase OBT14DM (CYP51) from Zea mays (corn) has been described as a major potential herbicide target.
